AMP biosynthesis via de novo pathway in Salinibacter ruber DSM 13855

Class: Purine metabolism. Proteins placed by automatic annotation (unreviewed entries).

Sub-pathway: AMP from IMP
Step 2 of 2: adenylosuccinate lyase (EC 4.3.2.2). Genes: purB (SRU_0386, Q2S5K0)
  (2S)-2-[5-amino-1-(5-phospho-beta-D-ribosyl)imidazole-4-carboxamido]succinate = 5-amino-1-(5-phospho-beta-D-ribosyl)imidazole-4-carboxamide + fumarate [RHEA:23920]
  N(6)-(1,2-dicarboxyethyl)-AMP = fumarate + AMP [RHEA:16853]
